# Carbapenem biosynthesis - Mycobacterium novum
KEGG pathway mnm00332
Organism: Mycobacterium novum (Prokaryotes > Bacteria > Actinomycetota > Mycobacterium)
Derived from the reference map by orthology, which does not show that the pathway is active here.
Only part of this genome's gene assignments is listed here.
Class: Metabolism > Biosynthesis of other secondary metabolites

Reactions
  L-Glutamate => L-Glutamyl 5-phosphate. ATP + L-Glutamate <=> ADP + L-Glutamyl 5-phosphate (R00239, EC 2.7.2.11). Catalysed by glutamate 5-kinase: proB (MNVM_04240).
  L-Glutamyl 5-phosphate => L-Glutamate 5-semialdehyde. L-Glutamate 5-semialdehyde + Orthophosphate + NADP+ <=> L-Glutamyl 5-phosphate + NADPH + H+ (R03313, EC 1.2.1.41). Catalysed by glutamate-5-semialdehyde dehydrogenase: proA (MNVM_04110).
